Dimethylallyl diphosphate biosynthesis in Glycomyces buryatensis

Class: Isoprenoid biosynthesis. Proteins placed by automatic annotation (unreviewed entries).

Sub-pathway: dimethylallyl diphosphate from (2E)-4-hydroxy-3-methylbutenyl diphosphate
Step 1 of 1: 4-hydroxy-3-methylbut-2-enyl diphosphate reductase (EC 1.17.7.4). Genes: ispH (FAB82_02480, A0A4S8QNV4), ispH (FAB82_00870, A0A4S8QQD4)
  isopentenyl diphosphate + 2 oxidized [2Fe-2S]-[ferredoxin] + H2O = (2E)-4-hydroxy-3-methylbut-2-enyl diphosphate + 2 reduced [2Fe-2S]-[ferredoxin] + 2 H(+) [RHEA:24488]
  dimethylallyl diphosphate + 2 oxidized [2Fe-2S]-[ferredoxin] + H2O = (2E)-4-hydroxy-3-methylbut-2-enyl diphosphate + 2 reduced [2Fe-2S]-[ferredoxin] + 2 H(+) [RHEA:24825]

Sub-pathway: dimethylallyl diphosphate from isopentenyl diphosphate
Step 1 of 1: isopentenyl-diphosphate Delta-isomerase (EC 5.3.3.2). Genes: idi (FAB82_26230, A0A4S8PUR2)
  isopentenyl diphosphate = dimethylallyl diphosphate [RHEA:23284]
